Lipopolysaccharide biosynthesis - Agarivorans sediminis
KEGG pathway agz00540
Organism: Agarivorans sediminis (Prokaryotes > Bacteria > other Gammaproteobacteria > Agarivorans)
Projected from a reference pathway through KEGG orthologs, so not all of it need apply to this organism.
Class: Metabolism > Glycan biosynthesis and metabolism

[KDO2-lipid A biosynthesis, Raetz pathway, LpxL-LpxM type (module M00060, complete in this genome)]
1. UDP-N-acetyl-alpha-D-glucosamine => UDP-3-O-(3-hydroxytetradecanoyl)-N-acetylglucosamine. (3R)-3-Hydroxytetradecanoyl-[acyl-carrier protein] + UDP-N-acetyl-alpha-D-glucosamine <=> Acyl-carrier protein + UDP-3-O-(3-hydroxytetradecanoyl)-N-acetylglucosamine (R04567, EC 2.3.1.129). Catalysed by UDP-N-acetylglucosamine acyltransferase: lpxA (M0C34_12900).
2. UDP-3-O-(3-hydroxytetradecanoyl)-N-acetylglucosamine => UDP-3-O-(3-hydroxytetradecanoyl)-D-glucosamine. UDP-3-O-(3-hydroxytetradecanoyl)-N-acetylglucosamine + H2O <=> UDP-3-O-(3-hydroxytetradecanoyl)-D-glucosamine + Acetate (R04587, EC 3.5.1.108). Catalysed by UDP-3-O-[3-hydroxymyristoyl] N-acetylglucosamine deacetylase: lpxC (M0C34_17120).
3. UDP-3-O-(3-hydroxytetradecanoyl)-D-glucosamine => UDP-2,3-bis(3-hydroxytetradecanoyl)glucosamine. UDP-3-O-(3-hydroxytetradecanoyl)-D-glucosamine + (3R)-3-Hydroxytetradecanoyl-[acyl-carrier protein] <=> UDP-2,3-bis(3-hydroxytetradecanoyl)glucosamine + Acyl-carrier protein (R04550, EC 2.3.1.191). Catalysed by UDP-3-O-[3-hydroxymyristoyl] glucosamine N-acyltransferase: lpxD (M0C34_12910).
4. UDP-2,3-bis(3-hydroxytetradecanoyl)glucosamine => Lipid X. UDP-2,3-bis(3-hydroxytetradecanoyl)glucosamine + H2O <=> UMP + Lipid X (R04549, EC 3.6.1.54). Catalysed by UDP-2,3-diacylglucosamine hydrolase: lpxH (M0C34_12725).
5. UDP-2,3-bis(3-hydroxytetradecanoyl)glucosamine + Lipid X => Lipid A disaccharide. UDP-2,3-bis(3-hydroxytetradecanoyl)glucosamine + Lipid X <=> UDP + Lipid A disaccharide (R04606, EC 2.4.1.182). Catalysed by lipid-A-disaccharide synthase: lpxB (M0C34_12895).
6. Lipid A disaccharide => 2,3,2'3'-Tetrakis(3-hydroxytetradecanoyl)-D-glucosaminyl-1,6-beta-D-glucosamine 1,4'-bisphosphate. ATP + Lipid A disaccharide <=> ADP + 2,3,2'3'-Tetrakis(3-hydroxytetradecanoyl)-D-glucosaminyl-1,6-beta-D-glucosamine 1,4'-bisphosphate (R04657, EC 2.7.1.130). Catalysed by tetraacyldisaccharide 4'-kinase: lpxK (M0C34_11330).
7. 2,3,2'3'-Tetrakis(3-hydroxytetradecanoyl)-D-glucosaminyl-1,6-beta-D-glucosamine 1,4'-bisphosphate => 3-Deoxy-D-manno-octulosonyl-lipid IV(A). 2,3,2'3'-Tetrakis(3-hydroxytetradecanoyl)-D-glucosaminyl-1,6-beta-D-glucosamine 1,4'-bisphosphate + CMP-3-deoxy-D-manno-octulosonate <=> 3-Deoxy-D-manno-octulosonyl-lipid IV(A) + CMP (R04658, EC 2.4.99.12). Catalysed by 3-deoxy-D-manno-octulosonic-acid transferase: waaA (M0C34_20445).
8. 3-Deoxy-D-manno-octulosonyl-lipid IV(A) => KDO2-lipid IVA. 3-Deoxy-D-manno-octulosonyl-lipid IV(A) + CMP-3-deoxy-D-manno-octulosonate <=> KDO2-lipid IVA + CMP (R05074, EC 2.4.99.13). Catalysed by 3-deoxy-D-manno-octulosonic-acid transferase: waaA.
9. KDO2-lipid IVA => Lauroyl-KDO2-lipid IV(A). Dodecanoyl-[acyl-carrier protein] + KDO2-lipid IVA <=> Lauroyl-KDO2-lipid IV(A) + Acyl-carrier protein (R05146, EC 2.3.1.241). Catalysed by Kdo2-lipid IVA lauroyltransferase/acyltransferase: lpxL (M0C34_03670).
10. Lauroyl-KDO2-lipid IV(A) => KDO2-lipid A. Tetradecanoyl-[acp] + Lauroyl-KDO2-lipid IV(A) <=> KDO2-lipid A + Acyl-carrier protein (R05075, EC 2.3.1.243). Catalysed by lauroyl-Kdo2-lipid IVA myristoyltransferase: lpxM (M0C34_11670).

[Further reactions]
* Undecaprenyl phosphate alpha-L-Ara4N + 2,3,2'3'-Tetrakis(3-hydroxytetradecanoyl)-D-glucosaminyl-1,6-beta-D-glucosamine 1,4'-bisphosphate => Lipid IIA. Undecaprenyl phosphate alpha-L-Ara4N + 2,3,2'3'-Tetrakis(3-hydroxytetradecanoyl)-D-glucosaminyl-1,6-beta-D-glucosamine 1,4'-bisphosphate <=> Lipid IIA + di-trans,poly-cis-Undecaprenyl phosphate (R09773, EC 2.4.2.43). Catalysed by 4-amino-4-deoxy-L-arabinose transferase: arnT (M0C34_01270).
* Lipid IVB => Deacyl-lipid IVB. Lipid IVB + H2O <=> Deacyl-lipid IVB + (R)-3-Hydroxymyristic acid (R12198, EC 3.1.1.-). Catalysed by lipid A 3-O-deacylase: M0C34_03505, M0C34_04100.
* Undecaprenyl phosphate alpha-L-Ara4N + Lipid IVB => Lipid IIB. Undecaprenyl phosphate alpha-L-Ara4N + Lipid IVB <=> Lipid IIB + di-trans,poly-cis-Undecaprenyl phosphate (R12207, EC 2.4.2.43). Catalysed by 4-amino-4-deoxy-L-arabinose transferase: arnT.
* 2,3,2'3'-Tetrakis(3-hydroxytetradecanoyl)-D-glucosaminyl-1,6-beta-D-glucosamine 1,4'-bisphosphate => Deacyl-lipid IVA. 2,3,2'3'-Tetrakis(3-hydroxytetradecanoyl)-D-glucosaminyl-1,6-beta-D-glucosamine 1,4'-bisphosphate + H2O <=> Deacyl-lipid IVA + (R)-3-Hydroxymyristic acid (R12199, EC 3.1.1.-). Catalysed by lipid A 3-O-deacylase: M0C34_03505, M0C34_04100.
* 3-Deoxy-D-manno-octulosonyl-lipid IV(A) => 4-O-Phospho-alpha-Kdo-(2->6)-lipid IVA. 3-Deoxy-D-manno-octulosonyl-lipid IV(A) + ATP <=> 4-O-Phospho-alpha-Kdo-(2->6)-lipid IVA + ADP (R09767, EC 2.7.1.166). Catalysed by 3-deoxy-D-manno-octulosonic acid kinase: M0C34_20450.
* (9Z)-Hexadec-9-enoyl-KDO2-lipid IV(A) => Palmitoleoyl-myristoyl-KDO2-lipid A. Tetradecanoyl-[acp] + (9Z)-Hexadec-9-enoyl-KDO2-lipid IV(A) <=> Palmitoleoyl-myristoyl-KDO2-lipid A + Acyl-carrier protein (R12197, EC 2.3.1.243). Catalysed by lauroyl-Kdo2-lipid IVA myristoyltransferase: lpxM.
* Undecaprenyl phosphate alpha-L-Ara4N + KDO2-lipid A => alpha-Kdo-(2->4)-alpha-Kdo-(2->6)-[4-P-L-Ara4N]-lipid A. KDO2-lipid A + Undecaprenyl phosphate alpha-L-Ara4N <=> alpha-Kdo-(2->4)-alpha-Kdo-(2->6)-[4-P-L-Ara4N]-lipid A + di-trans,poly-cis-Undecaprenyl phosphate (R09781, EC 2.4.2.43). Catalysed by 4-amino-4-deoxy-L-arabinose transferase: arnT.
* Octadecanoyl-[acyl-carrier protein] + H. pylori KDO2-lipid IVA <=> Stearoyl-KDO2-lipid IVA + Acyl-carrier protein (R12193, EC 2.3.1.-). Catalysed by Kdo2-lipid IVA lauroyltransferase/acyltransferase: lpxL.
* 3-Deoxy-D-manno-octulosonyl-lipid IV(A) + CMP-3-deoxy-D-manno-octulosonate <=> Di[3-deoxy-D-manno-octulosonyl]-lipid IV(A) + CMP (R06285, EC 2.4.99.13). Catalysed by 3-deoxy-D-manno-octulosonic-acid transferase: waaA.

[Other genes on the map]
* waaF (M0C34_20425): lipopolysaccharide heptosyltransferase II [K02843; EC 2.4.99.24]

[Modules complete in this genome]
* KDO2-lipid A biosynthesis, Raetz pathway, LpxL-LpxM type (M00060)
